Tryptophan metabolism in Blautia wexlerae ERR1022377
Subsystem of AGORA2 Blautia wexlerae ERR1022377, a genome-scale metabolic model of Blautia wexlerae ERR1022377, version 2.01. It holds 8 reactions and 7 genes.

- chorismate + L-glutamine -> anthranilate + L-glutamate + H+ + Pyruvate in the cytosol. anthranilate synthase (EC 4.1.3.27), encoded by ERR1022377.contigs.RAST.CDS.2996 and ERR1022377.contigs.RAST.CDS.2997.
- anthranilate + 5-Phospho-alpha-D-ribose 1-diphosphate -> Diphosphate + N-(5-Phospho-D-ribosyl)anthranilate in the cytosol. anthranilate phosphoribosyltransferase (EC 2.4.2.18), encoded by ERR1022377.contigs.RAST.CDS.2998.
- N-(5-Phospho-D-ribosyl)anthranilate <-> 1-(2-Carboxyphenylamino)-1-deoxy-D-ribulose 5-phosphate in the cytosol. phosphoribosylanthranilate isomerase (EC 5.3.1.24), encoded by ERR1022377.contigs.RAST.CDS.3000.
- 1-(2-Carboxyphenylamino)-1-deoxy-D-ribulose 5-phosphate + H+ -> C-(3-Indolyl)-glycerol 3-phosphate + CO2 + H2O in the cytosol. indole-3-glycerol-phosphate synthase (EC 4.1.1.48), encoded by ERR1022377.contigs.RAST.CDS.2999.
- C-(3-Indolyl)-glycerol 3-phosphate + L-serine -> Glyceraldehyde 3-phosphate + H2O + L-tryptophan in the cytosol. tryptophan synthase (indoleglycerol phosphate) (EC 4.2.1.20), encoded by ERR1022377.contigs.RAST.CDS.1591 and ERR1022377.contigs.RAST.CDS.1590.
- C-(3-Indolyl)-glycerol 3-phosphate <-> Glyceraldehyde 3-phosphate + Indole in the cytosol. (1S,2R)-1-C-(indol-3-yl)glycerol 3-phosphate (EC 4.2.1.20), encoded by ERR1022377.contigs.RAST.CDS.1590 and ERR1022377.contigs.RAST.CDS.1591.
- Indole + L-serine -> H2O + L-tryptophan in the cytosol. tryptophan synthase (indole) (EC 4.2.1.122, 4.2.1.20), encoded by ERR1022377.contigs.RAST.CDS.1591 and ERR1022377.contigs.RAST.CDS.1590.
- chorismate + Ammonium -> anthranilate + H2O + H+ + Pyruvate in the cytosol. anthranilate synthase 2 (EC 4.1.3.27), encoded by ERR1022377.contigs.RAST.CDS.2996 and ERR1022377.contigs.RAST.CDS.2997.

Genes: ERR1022377.contigs.RAST.CDS.2998, ERR1022377.contigs.RAST.CDS.2996, ERR1022377.contigs.RAST.CDS.2997, ERR1022377.contigs.RAST.CDS.2999, ERR1022377.contigs.RAST.CDS.3000, ERR1022377.contigs.RAST.CDS.1591, ERR1022377.contigs.RAST.CDS.1590